Acetyl-CoA biosynthesis in Enterococcus florum

Class: Metabolic intermediate biosynthesis. Proteins placed by automatic annotation (unreviewed entries).

Sub-pathway: acetyl-CoA from acetate
Step 1 of 2: acetate kinase (EC 2.7.2.1). Genes: ackA_1 (NRIC_29320, A0A4P5PF80), ackA_2 (NRIC_31340, A0A4P5PQQ9)
  acetate + ATP = acetyl phosphate + ADP [RHEA:11352]
